Plant-pathogen interaction - Phragmites australis (common reed)
KEGG pathway paua04626
Organism: Phragmites australis (common reed) (Eukaryotes > Plants > Monocots > Grass family)
The steps and any description are KEGG's general ones. This genome's genes are matched to them by orthology.
Class: Organismal Systems > Environmental adaptation

Interactions and regulation (reference wiring, genes placed by orthology):
- Key: -> activation, -| inhibition, => induced expression, =| repressed expression, --- binding, -+- dissociation, ..> indirect effect, -/- lost interaction, ... state change.
- 133889278 [FLS2]/133924990 [FLS2] --- 133886926 [CNGC]
- Calcium cation -> 133890609 [CALM] group (133890609 [CALM], 133913282 [CALM], 133883261 [CML], 133887710 [CML], 133891101 [CML], 133892897 [CML], 133897449 [CML], 133898616 [CML], 133899761 [CML], 133902049 [CML], 133905523 [CML], 133910107 [CML], 133912438 [CML], 133915346 [CML], 133920666 [CML], 133927013 [CML]); 133884472 [CPK] group (133884472 [CPK], 133884955 [CPK], 133886618 [CPK], 133886795 [CPK], 133886902 [CPK], 133888019 [CPK], 133889756 [CPK], 133890453 [CPK], 133890502 [CPK], 133890626 [CPK], 133890800 [CPK], 133892401 [CPK], 133892406 [CPK], 133892519 [CPK], 133892528 [CPK], 133892649 [CPK], 133892991 [CPK], 133895694 [CPK], 133897139 [CPK], 133900109 [CPK], 133904125 [CPK], 133904744 [CPK], 133904751 [CPK], 133905005 [CPK], 133905481 [CPK], 133906134 [CPK], 133906318 [CPK], 133906502 [CPK], 133906592 [CPK], 133907689 [CPK], 133907964 [CPK], 133909069 [CPK], 133910134 [CPK], 133911315 [CPK], 133911490 [CPK], 133913057 [CPK], 133913487 [CPK], 133913606 [CPK], 133914087 [CPK], 133915191 [CPK], 133915694 [CPK], 133916122 [CPK], 133917008 [CPK], 133918278 [CPK], 133919532 [CPK], 133920753 [CPK], 133921515 [CPK], 133922760 [CPK], 133922784 [CPK], 133923832 [CPK], 133924751 [CPK], 133924849 [CPK], 133927385 [CPK], 133929055 [CPK], 133929500 [CPK], 133929846 [CPK], 133931279 [CPK]); 133886087 [RBOH]/133908665 [RBOH]
- Calcium cation -> 133895252 [MPK4]/133899670 [MPK4]; 133912237 [MPK3] group (133912237 [MPK3], 133916352 [MPK3], 133926266 [MPK6], 133930838 [MPK6]) (indirect effect)
- 133884472 [CPK] group -> 133886087 [RBOH]/133908665 [RBOH] (phosphorylation)
- 133890609 [CALM] group -> 133918183 [NOA1]
- 133889278 [FLS2]/133924990 [FLS2] -> 133912102 [MEKK1] group (133912102 [MEKK1], 133913118 [MEKK1], 133915637 [MEKK1], 133916477 [MEKK1])
- 133912102 [MEKK1] group -> 133895252 [MPK4]/133899670 [MPK4] (indirect effect)
- 133912102 [MEKK1] group -> 133885329 [MAP2K1] group (133885329 [MAP2K1], 133908626 [MAP2K1], 133919572 [MAP2K1], 133928300 [MAP2K1]); 133919953 [MKK4_5] group (133919953 [MKK4_5], 133921055 [MKK4_5], 133926399 [MKK4_5], 133930716 [MKK4_5]) (phosphorylation)
- 133919953 [MKK4_5] group -> 133912237 [MPK3] group (phosphorylation)
- 133885329 [MAP2K1] group -> 133895252 [MPK4]/133899670 [MPK4] (phosphorylation)
- 133885329 [MAP2K1] group -> 133912237 [MPK3] group (indirect effect)
- 133888204 [RIN4] --- 133892314 [RPM1]/133928510 [RPM1]
- 133892314 [RPM1]/133928510 [RPM1] -> 133904666 [HSP90B] group (133904666 [HSP90B], 133931245 [HSP90B], 133888660 [HSP90A], 133897664 [HSP90A], 133901908 [HSP90A]) (indirect effect)
- 133888204 [RIN4] -> 133908905 [RPS2] (dissociation)
- 133908905 [RPS2] -> 133904666 [HSP90B] group (indirect effect)

Genes:
- 133925106: glycerol kinase [K00864; EC 2.7.1.30]
- 133888341: cysteine proteinase 1-like [K01373; EC 3.4.22.41]
- 133891244: probable cysteine protease RD19D [K01373; EC 3.4.22.41]
- 133918916: cysteine proteinase 1-like [K01373; EC 3.4.22.41]
- 133922156: cysteine proteinase 1 [K01373; EC 3.4.22.41]
- 133924008: cysteine proteinase 1-like [K01373; EC 3.4.22.41]
- 133890609: calmodulin-1 [K02183]
- 133913282: calmodulin-like protein 4 isoform X1 [K02183]
- 133888660: heat shock protein 82 [K04079]
- 133897664: heat shock protein 81-1-like [K04079]
- 133901908: heat shock protein 81-3 [K04079]
- 133885329: mitogen-activated protein kinase kinase 1 [K04368; EC 2.7.12.2]
- 133908626: mitogen-activated protein kinase kinase 1-like [K04368; EC 2.7.12.2]
- 133919572: mitogen-activated protein kinase kinase 1-like [K04368; EC 2.7.12.2]
- 133928300: mitogen-activated protein kinase kinase 1-like [K04368; EC 2.7.12.2]
- 133886926: cyclic nucleotide-gated ion channel 18-like [K05391]
- 133904666: heat shock protein 90-6, mitochondrial-like [K09487]
- 133931245: endoplasmin homolog [K09487]
- 133884472: calcium-dependent protein kinase 16 [K13412; EC 2.7.11.1]
- 133884955: calcium-dependent protein kinase 15 [K13412; EC 2.7.11.1]
- 133886618: calcium-dependent protein kinase 24 [K13412; EC 2.7.11.1]
- 133886795: calcium-dependent protein kinase 25-like [K13412; EC 2.7.11.1]
- 133886902: calcium-dependent protein kinase 12-like [K13412; EC 2.7.11.1]
- 133888019: calcium-dependent protein kinase 13 [K13412; EC 2.7.11.1]
- 133889756: calcium-dependent protein kinase 12-like isoform X1 [K13412; EC 2.7.11.1]
- 133890453: calcium-dependent protein kinase 19-like [K13412; EC 2.7.11.1]
- 133890502: calcium-dependent protein kinase 20-like [K13412; EC 2.7.11.1]
- 133890626: calcium\/calmodulin-dependent serine\/threonine-protein kinase 1-like [K13412; EC 2.7.11.1]
- 133890800: CDPK-related kinase 5-like [K13412; EC 2.7.11.1]
- 133892401: calcium\/calmodulin-dependent serine\/threonine-protein kinase 1-like [K13412; EC 2.7.11.1]
- 133892406: calcium-dependent protein kinase 18 isoform X1 [K13412; EC 2.7.11.1]
- 133892519: calcium-dependent protein kinase 19 [K13412; EC 2.7.11.1]
- 133892528: calcium-dependent protein kinase 17 isoform X1 [K13412; EC 2.7.11.1]
- 133892649: calcium-dependent protein kinase 20 [K13412; EC 2.7.11.1]
- 133892991: CDPK-related kinase 5-like [K13412; EC 2.7.11.1]
- 133895694: LOW QUALITY PROTEIN: calcium-dependent protein kinase 21-like [K13412; EC 2.7.11.1]
- 133897139: calcium-dependent protein kinase 22-like [K13412; EC 2.7.11.1]
- 133900109: calcium-dependent protein kinase 24-like [K13412; EC 2.7.11.1]
- 133904125: CDPK-related kinase 3-like [K13412; EC 2.7.11.1]
- 133904744: calcium-dependent protein kinase 25-like [K13412; EC 2.7.11.1]
- 133904751: calcium-dependent protein kinase 28-like [K13412; EC 2.7.11.1]
- 133905005: calcium-dependent protein kinase 29-like [K13412; EC 2.7.11.1]
- 133905481: calcium-dependent protein kinase 27-like [K13412; EC 2.7.11.1]
- 133906134: calcium-dependent protein kinase 28 [K13412; EC 2.7.11.1]
- 133906318: calcium-dependent protein kinase 25 [K13412; EC 2.7.11.1]
- 133906502: calcium-dependent protein kinase 29-like [K13412; EC 2.7.11.1]
- 133906592: calcium-dependent protein kinase 27-like [K13412; EC 2.7.11.1]
- 133907689: CDPK-related kinase 3-like [K13412; EC 2.7.11.1]
- 133907964: calcium-dependent protein kinase 1 [K13412; EC 2.7.11.1]
- 133909069: calcium-dependent protein kinase 3 [K13412; EC 2.7.11.1]
- 133910134: calcium-dependent protein kinase 2 [K13412; EC 2.7.11.1]
- 133911315: calcium-dependent protein kinase 9-like [K13412; EC 2.7.11.1]
- 133911490: calcium-dependent protein kinase 7 [K13412; EC 2.7.11.1]
- 133913057: calcium-dependent protein kinase 9-like isoform X1 [K13412; EC 2.7.11.1]
- 133913487: calcium-dependent protein kinase 11 isoform X1 [K13412; EC 2.7.11.1]
- 133913606: calcium-dependent protein kinase 8-like [K13412; EC 2.7.11.1]
- 133914087: calcium-dependent protein kinase 11-like isoform X1 [K13412; EC 2.7.11.1]
- 133915191: calcium-dependent protein kinase 8 [K13412; EC 2.7.11.1]
- 133915694: calcium-dependent protein kinase 9-like [K13412; EC 2.7.11.1]
- 133916122: calcium-dependent protein kinase 1-like [K13412; EC 2.7.11.1]
- 133917008: calcium-dependent protein kinase 7-like [K13412; EC 2.7.11.1]
- 133918278: calcium-dependent protein kinase 4 isoform X1 [K13412; EC 2.7.11.1]
- 133919532: calcium-dependent protein kinase 5-like [K13412; EC 2.7.11.1]
- 133920753: calcium-dependent protein kinase 6-like [K13412; EC 2.7.11.1]
- 133921515: calcium-dependent protein kinase 5 [K13412; EC 2.7.11.1]
- 133922760: calcium-dependent protein kinase 4-like isoform X1 [K13412; EC 2.7.11.1]
- 133922784: calcium-dependent protein kinase 2-like isoform X1 [K13412; EC 2.7.11.1]
- 133923832: calcium-dependent protein kinase 3-like [K13412; EC 2.7.11.1]
- 133924751: calcium-dependent protein kinase 12-like isoform X1 [K13412; EC 2.7.11.1]
- 133924849: calcium-dependent protein kinase 13-like [K13412; EC 2.7.11.1]
- 133927385: CDPK-related kinase 3-like [K13412; EC 2.7.11.1]
- 133929055: calcium-dependent protein kinase 16-like [K13412; EC 2.7.11.1]
- 133929500: calcium-dependent protein kinase 15-like isoform X1 [K13412; EC 2.7.11.1]
- 133929846: calcium-dependent protein kinase 14 [K13412; EC 2.7.11.1]
- 133931279: CDPK-related kinase 3-like [K13412; EC 2.7.11.1]
- 133919953: mitogen-activated protein kinase kinase 5-like [K13413; EC 2.7.12.2]
- 133921055: mitogen-activated protein kinase kinase 5-like [K13413; EC 2.7.12.2]
- 133926399: mitogen-activated protein kinase kinase 5-like [K13413; EC 2.7.12.2]
- 133930716: mitogen-activated protein kinase kinase 5-like [K13413; EC 2.7.12.2]
- 133912102: mitogen-activated protein kinase kinase kinase 1-like isoform X1 [K13414; EC 2.7.11.25]
- 133913118: mitogen-activated protein kinase kinase kinase 1-like [K13414; EC 2.7.11.25]
- 133915637: mitogen-activated protein kinase kinase kinase 1-like isoform X1 [K13414; EC 2.7.11.25]
- 133916477: mitogen-activated protein kinase kinase kinase 1-like [K13414; EC 2.7.11.25]
- 133889278: LRR receptor-like serine\/threonine-protein kinase FLS2 [K13420; EC 2.7.11.1]
- 133924990: LRR receptor-like serine\/threonine-protein kinase FLS2 [K13420; EC 2.7.11.1]
- 133918183: putative nitric oxide synthase [K13427]
- 133902112: lysM domain receptor-like kinase 10 isoform X1 [K13429]
- 133888369: serine\/threonine-protein kinase PBS1-like isoform X1 [K13430; EC 2.7.11.1]
- 133904446: probable serine\/threonine-protein kinase PBL7 [K13430; EC 2.7.11.1]
- 133905662: probable serine\/threonine-protein kinase PBL7 [K13430; EC 2.7.11.1]
- 133918986: serine\/threonine-protein kinase PBS1-like [K13430; EC 2.7.11.1]
- 133922092: serine\/threonine-protein kinase PBS1-like isoform X1 [K13430; EC 2.7.11.1]
- 133924106: probable serine\/threonine-protein kinase PBL7 [K13430; EC 2.7.11.1]
- 133885939: pto-interacting protein 1-like [K13436; EC 2.7.11.1]
- 133887862: PTI1-like tyrosine-protein kinase 3 [K13436; EC 2.7.11.1]
- 133892597: PTI1-like tyrosine-protein kinase 1 [K13436; EC 2.7.11.1]
- 133895337: PTI1-like tyrosine-protein kinase 3 [K13436; EC 2.7.11.1]
- 133897138: PTI1-like tyrosine-protein kinase 3 [K13436; EC 2.7.11.1]
- 133900031: pto-interacting protein 1-like isoform X1 [K13436; EC 2.7.11.1]
- 133900713: pto-interacting protein 1-like [K13436; EC 2.7.11.1]
- 133901152: PTI1-like tyrosine-protein kinase 3 isoform X1 [K13436; EC 2.7.11.1]
- 133909386: PTI1-like tyrosine-protein kinase 1 [K13436; EC 2.7.11.1]
- 133910610: pto-interacting protein 1-like isoform X1 [K13436; EC 2.7.11.1]
- 133911379: pto-interacting protein 1-like isoform X1 [K13436; EC 2.7.11.1]
- 133928387: pto-interacting protein 1-like [K13436; EC 2.7.11.1]
- 133886087: respiratory burst oxidase homolog protein B-like [K13447; EC 1.6.3.-, 1.11.1.-]
- 133908665: respiratory burst oxidase homolog protein A-like isoform X1 [K13447; EC 1.6.3.-, 1.11.1.-]
- 133883261: probable calcium-binding protein CML21 [K13448]
- 133887710: probable calcium-binding protein CML22 [K13448]
- 133891101: probable calcium-binding protein CML32 [K13448]
- 133892897: probable calcium-binding protein CML32 [K13448]
- 133897449: calmodulin-like protein 30 [K13448]
- 133898616: probable calcium-binding protein CML16 [K13448]
- 133899761: probable calcium-binding protein CML7 [K13448]
- 133902049: calmodulin-like protein 30 [K13448]
- 133905523: uncharacterized protein LOC133905523 [K13448]
- 133910107: putative calcium-binding protein CML19 [K13448]
- 133912438: probable calcium-binding protein CML27 [K13448]
- 133915346: probable calcium-binding protein CML41 [K13448]
- 133920666: probable calcium-binding protein CML21 [K13448]
- 133927013: probable calcium-binding protein CML21 [K13448]
- 133892844: pathogenesis-related protein 1-like [K13449]
- 133893045: pathogenesis-related protein 1-like [K13449]
- 133893588: pathogenesis-related protein 1-like [K13449]
- 133896119: pathogenesis-related protein PRB1-2-like [K13449]
- 133929682: pathogenesis-related protein PRB1-2-like [K13449]
- 133888204: RPM1-interacting protein 4-like [K13456]
- 133892314: disease resistance protein RPM1-like [K13457]
- 133928510: disease resistance protein RPM1-like [K13457]
- 133908905: disease resistance protein RPS2-like [K13459]
- 133926266: mitogen-activated protein kinase 1-like [K14512; EC 2.7.11.24]
- 133930838: mitogen-activated protein kinase 1 [K14512; EC 2.7.11.24]
- 133883475: 3-ketoacyl-CoA synthase 11-like [K15397; EC 2.3.1.199]
- 133883855: 3-ketoacyl-CoA synthase 11-like [K15397; EC 2.3.1.199]
- 133884874: 3-ketoacyl-CoA synthase 4-like [K15397; EC 2.3.1.199]
- 133886097: 3-ketoacyl-CoA synthase 6-like [K15397; EC 2.3.1.199]
- 133887183: 3-ketoacyl-CoA synthase 20-like [K15397; EC 2.3.1.199]
- 133896707: 3-ketoacyl-CoA synthase 4-like [K15397; EC 2.3.1.199]
- 133896751: 3-ketoacyl-CoA synthase 17-like [K15397; EC 2.3.1.199]
- 133900357: 3-ketoacyl-CoA synthase 20-like [K15397; EC 2.3.1.199]
- 133901968: 3-ketoacyl-CoA synthase 4-like [K15397; EC 2.3.1.199]
- 133903815: 3-ketoacyl-CoA synthase 1-like [K15397; EC 2.3.1.199]
- 133903981: probable 3-ketoacyl-CoA synthase 20 [K15397; EC 2.3.1.199]
- 133904080: 3-ketoacyl-CoA synthase 12-like [K15397; EC 2.3.1.199]
- 133906916: 3-ketoacyl-CoA synthase 1-like [K15397; EC 2.3.1.199]
- 133907581: 3-ketoacyl-CoA synthase 12-like [K15397; EC 2.3.1.199]
- 133908083: probable 3-ketoacyl-CoA synthase 20 [K15397; EC 2.3.1.199]
- 133909941: 3-ketoacyl-CoA synthase 6-like [K15397; EC 2.3.1.199]
- 133910904: probable 3-ketoacyl-CoA synthase 20 [K15397; EC 2.3.1.199]
- 133911080: 3-ketoacyl-CoA synthase 12-like [K15397; EC 2.3.1.199]
- 133911740: 3-ketoacyl-CoA synthase 10-like [K15397; EC 2.3.1.199]
- 133911925: 3-ketoacyl-CoA synthase 6-like [K15397; EC 2.3.1.199]
- 133912037: 3-ketoacyl-CoA synthase 1-like [K15397; EC 2.3.1.199]
- 133913350: 3-ketoacyl-CoA synthase 6-like [K15397; EC 2.3.1.199]
- 133916016: 3-ketoacyl-CoA synthase 12-like [K15397; EC 2.3.1.199]
- 133916528: 3-ketoacyl-CoA synthase 1-like [K15397; EC 2.3.1.199]
- 133916625: 3-ketoacyl-CoA synthase 6-like [K15397; EC 2.3.1.199]
- 133916783: 3-ketoacyl-CoA synthase 10-like [K15397; EC 2.3.1.199]
- 133916870: probable 3-ketoacyl-CoA synthase 20 [K15397; EC 2.3.1.199]
- 133918600: 3-ketoacyl-CoA synthase 11-like [K15397; EC 2.3.1.199]
- 133919729: 3-ketoacyl-CoA synthase 6-like [K15397; EC 2.3.1.199]
- 133920068: 3-ketoacyl-CoA synthase 12-like [K15397; EC 2.3.1.199]
- 133920324: 3-ketoacyl-CoA synthase 12-like [K15397; EC 2.3.1.199]
- 133921308: 3-ketoacyl-CoA synthase 5-like [K15397; EC 2.3.1.199]
- 133925846: 3-ketoacyl-CoA synthase 6-like [K15397; EC 2.3.1.199]
- 133926636: 3-ketoacyl-CoA synthase 6-like [K15397; EC 2.3.1.199]
- 133926637: 3-ketoacyl-CoA synthase 5-like [K15397; EC 2.3.1.199]
- 133926957: 3-ketoacyl-CoA synthase 11-like [K15397; EC 2.3.1.199]
- 133929440: 3-ketoacyl-CoA synthase 4-like [K15397; EC 2.3.1.199]
- 133929457: 3-ketoacyl-CoA synthase 11-like [K15397; EC 2.3.1.199]
- 133930191: 3-ketoacyl-CoA synthase 5-like [K15397; EC 2.3.1.199]
- 133930490: 3-ketoacyl-CoA synthase 5-like [K15397; EC 2.3.1.199]
- 133930493: 3-ketoacyl-CoA synthase 6-like [K15397; EC 2.3.1.199]
- 133924403: probable WRKY transcription factor 20 [K18835]
- 133896815: enhanced disease susceptibility 1 protein [K18875]
- 133912237: mitogen-activated protein kinase 5 [K20536; EC 2.7.11.24]
- 133916352: mitogen-activated protein kinase 5-like [K20536; EC 2.7.11.24]
- 133895252: mitogen-activated protein kinase 2-like isoform X1 [K20600; EC 2.7.11.24]
- 133899670: mitogen-activated protein kinase 2 isoform X1 [K20600; EC 2.7.11.24]
- 133919961: cyclic nucleotide-gated ion channel 17-like [K27629]
